Organism: Methyloglobulus morosus KoM1. Proteins placed by automatic annotation (unreviewed entries).

Sub-pathway: ADP-L-glycero-beta-D-manno-heptose from D-glycero-beta-D-manno-heptose 7-phosphate
Step 3 of 4: D-glycero-beta-D-manno-heptose 1-phosphate adenylyltransferase (EC 2.7.7.70); D-glycero-beta-D-manno-heptose-7-phosphate kinase (EC 2.7.1.167). Genes: hldE (MGMO_138c00270, V5BN07)
  D-glycero-beta-D-manno-heptose 1-phosphate + ATP + H(+) = ADP-D-glycero-beta-D-manno-heptose + diphosphate [RHEA:27465]
  D-glycero-beta-D-manno-heptose 7-phosphate + ATP = D-glycero-beta-D-manno-heptose 1,7-bisphosphate + ADP + H(+) [RHEA:27473]
Step 4 of 4: ADP-glyceromanno-heptose 6-epimerase (EC 5.1.3.20). Genes: hldD (MGMO_138c00280, V5B7F8)
  ADP-D-glycero-beta-D-manno-heptose = ADP-L-glycero-beta-D-manno-heptose [RHEA:17577]

Pathway: ADP-L-glycero-beta-D-manno-heptose biosynthesis (nucleotide-sugar biosynthesis) in Methyloglobulus morosus KoM1.
